L-tryptophan degradation via kynurenine pathway in Phytophthora palmivora

Class: Amino-acid degradation. Proteins placed by automatic annotation (unreviewed entries).

Sub-pathway: L-kynurenine from L-tryptophan
Step 2 of 2: arylformamidase (EC 3.5.1.9). Genes: PHPALM_20280 (A0A2P4XF99)
  N-formyl-L-kynurenine + H2O = L-kynurenine + formate + H(+) [RHEA:13009]
